Pathway: Propanoate metabolism - Miniphocaeibacter halophilus
KEGG pathway mhap00640
Organism: Miniphocaeibacter halophilus (Prokaryotes > Bacteria > other Bacillota > Miniphocaeibacter)
Genes are placed on KEGG's reference pathway by orthology. The organism may not use every step.
Class: Metabolism > Carbohydrate metabolism

[Reactions]
* Propanoyl phosphate <=> Propanoyl-CoA. Propanoyl-CoA + Orthophosphate <=> Propanoyl phosphate + CoA (R00921, EC 2.3.1.8). Catalysed by phosphate acetyltransferase: pta (JFY71_04325).
* 2-Oxobutanoate <=> Propanoyl-CoA. 2-Oxobutanoate + CoA <=> Propanoyl-CoA + Formate (R06987, EC 2.3.1.54). Catalysed by formate C-acetyltransferase: pflB (JFY71_06000).
* Enzyme N6-(dihydrolipoyl)lysine => Enzyme N6-(lipoyl)lysine. Enzyme N6-(dihydrolipoyl)lysine + NAD+ <=> Enzyme N6-(lipoyl)lysine + NADH + H+ (R07618, EC 1.8.1.4). Catalysed by dihydrolipoyl dehydrogenase: lpdA (JFY71_11525).
* Propanoate <=> Propanoyl phosphate. ATP + Propanoate <=> ADP + Propanoyl phosphate (R01353, EC 2.7.2.1). Catalysed by acetate kinase: JFY71_09600.
* Acetyl-CoA => Malonyl-CoA. ATP + Acetyl-CoA + HCO3- <=> ADP + Orthophosphate + Malonyl-CoA (R00742, EC 6.4.1.2). Catalysed by acetyl-CoA carboxylase, biotin carboxylase subunit: accC (JFY71_01035); acetyl-CoA carboxylase carboxyl transferase subunit alpha: JFY71_01025; acetyl-CoA carboxylase carboxyl transferase subunit beta: JFY71_01030; acetyl-CoA carboxylase biotin carboxyl carrier protein: accB (JFY71_01040).
* Hydroxyacetone => Propane-1,2-diol. Propane-1,2-diol + NAD+ <=> Hydroxyacetone + NADH + H+ (R10717, EC 1.1.1.6). Catalysed by glycerol dehydrogenase: JFY71_00355.
* (S)-Lactaldehyde <=> Methylglyoxal. (S)-Lactaldehyde + NAD+ <=> Methylglyoxal + NADH + H+ (R10715, EC 1.1.1.6). Catalysed by glycerol dehydrogenase: JFY71_00355.

[Compounds on the reference map, across all species]
Acetyl-CoA; Succinate; Thiamin diphosphate; Malonyl-CoA; Succinyl-CoA; beta-Alanine; Propanoyl-CoA; 2-Oxobutanoate; Glycerone phosphate; Propanoate; (S)-Lactate; 3-Oxopropanoate; (S)-Lactaldehyde; Propanal; Acrylic acid; Methylglyoxal; Propane-1,2-diol; (S)-Methylmalonyl-CoA; Propynoate; Lactoyl-CoA; Propenoyl-CoA; 3-Hydroxypropanoate; (R)-Methylmalonyl-CoA; Methylmalonate; 2-Methylcitrate; beta-Alanyl-CoA; Propanoyl phosphate; (Z)-But-2-ene-1,2,3-tricarboxylate; (2S,3R)-3-Hydroxybutane-1,2,3-tricarboxylate; Hydroxyacetone; 3-Hydroxypropionyl-CoA; Propane-1-ol; Propionyladenylate; 2-Hydroxybutanoic acid; 3-Oxopropionyl-CoA; (S)-Methylmalonate semialdehyde; Enzyme N6-(lipoyl)lysine; Enzyme N6-(dihydrolipoyl)lysine; 2-(alpha-Hydroxypropyl)thiamine diphosphate; Enzyme N6-(S-propyldihydrolipoyl)lysine; 2-Methyl-trans-aconitate

[Related pathways]
* Glycolysis / Gluconeogenesis; Citrate cycle (TCA cycle); Glycine, serine and threonine metabolism; Cysteine and methionine metabolism; Valine, leucine and isoleucine degradation; beta-Alanine metabolism; Pyruvate metabolism; C5-Branched dibasic acid metabolism; Pantothenate and CoA biosynthesis
